L-methionine biosynthesis via de novo pathway in Cyprinodon variegatus

Class: Amino-acid biosynthesis. Proteins placed by automatic annotation (unreviewed entries).

Sub-pathway: L-methionine from L-homocysteine (MetH route)
Step 1 of 1: methionine synthase (EC 2.1.1.13). Genes: ENSCVAG00000000233.1 (A0A3Q2CMN2)
  (6S)-5-methyl-5,6,7,8-tetrahydrofolate + L-homocysteine = (6S)-5,6,7,8-tetrahydrofolate + L-methionine [RHEA:11172]

Not placed at a step:
Other members. Genes: ENSCVAG00000002025.1 (A0A3Q2C8Q2), ENSCVAG00000000311.1 (A0A3Q2CU16), ENSCVAG00000013479.1 (A0A3Q2CYV1), ENSCVAG00000011172.1 (A0A3Q2E172)
